Organism: Populus trichocarpa
Source: MapMan bin assignment (PLAZA 5.0)

Genes assigned to this bin (1):
- LOC7496657 (methyl-CpG-binding domain-containing protein 9)

MapMan bin: Chromatin organisation > nucleosome remodeling > SWR1 chromatin remodeling complex > methylation reader component MBD9
Identifier: 12.4.4.6
Parent bin: Chromatin organisation > nucleosome remodeling > SWR1 chromatin remodeling complex
